Coenzyme A biosynthesis in Lichenicola cladoniae

Class: Cofactor biosynthesis. Proteins placed by automatic annotation (unreviewed entries).

Sub-pathway: CoA from (R)-pantothenate
Step 1 of 5: pantothenate kinase (EC 2.7.1.33). Genes: coaX (HN018_11105, A0A6M8HQ89)
  (R)-pantothenate + ATP = (R)-4'-phosphopantothenate + ADP + H(+) [RHEA:16373]
Step 3 of 5: phosphopantothenoylcysteine decarboxylase (EC 4.1.1.36); phosphopantothenate--cysteine ligase (CTP) (EC 6.3.2.5). Genes: coaBC (HN018_09085, A0A6M8HVA4)
  N-[(R)-4-phosphopantothenoyl]-L-cysteine + H(+) = (R)-4'-phosphopantetheine + CO2 [RHEA:16793]
  (R)-4'-phosphopantothenate + L-cysteine + CTP = N-[(R)-4-phosphopantothenoyl]-L-cysteine + CMP + diphosphate + H(+) [RHEA:19397]
Step 4 of 5: pantetheine-phosphate adenylyltransferase (EC 2.7.7.3). Genes: coaD (HN018_10265, A0A6M8HPG9)
  (R)-4'-phosphopantetheine + ATP + H(+) = 3'-dephospho-CoA + diphosphate [RHEA:19801]
Step 5 of 5: dephospho-CoA kinase (EC 2.7.1.24). Genes: coaE (HN018_14180, A0A6M8HRD7)
  3'-dephospho-CoA + ATP = ADP + CoA + H(+) [RHEA:18245]
